Organism: Burkholderia pseudomallei K96243. Proteins placed by automatic annotation (unreviewed entries).

Sub-pathway: L-leucine from 3-methyl-2-oxobutanoate
Step 1 of 4: 2-isopropylmalate synthase (EC 2.3.3.13). Genes: leuA (BPSL0507, Q63XN2)
  3-methyl-2-oxobutanoate + acetyl-CoA + H2O = (2S)-2-isopropylmalate + CoA + H(+) [RHEA:21524]
Step 4 of 4: branched-chain-amino-acid transaminase (EC 2.6.1.42). Genes: ilvE (BPSS1810, Q63JA8), ilvE (BPSL0793, Q63WU8)
  L-valine + 2-oxoglutarate = 3-methyl-2-oxobutanoate + L-glutamate [RHEA:24813]
  L-leucine + 2-oxoglutarate = 4-methyl-2-oxopentanoate + L-glutamate [RHEA:18321]
  L-isoleucine + 2-oxoglutarate = (S)-3-methyl-2-oxopentanoate + L-glutamate [RHEA:24801]

Pathway: L-leucine biosynthesis (amino-acid biosynthesis) in Burkholderia pseudomallei K96243.
